# CCDC68
Organism: Homo sapiens
Evidence: text mining, prediction, high-throughput screens or automatic expansion of pathway diagrams; not curated as such by hand
Identifier: Q9H2F9
Protein name: Coiled-coil domain-containing protein 68

Text-mined or predicted regulation:
Transcription factors without a cited paper, each regulates transcription of CCDC68: CEBPA, CTCF, ESR1, FOXA1, HNF4A, STAT1, TFAP2C [PAZAR, DoRothEA confidence D]; GATA2 [ARACNe-GTEx, PAZAR, DoRothEA confidence D]; HHEX, ZZZ3 [ReMap, DoRothEA confidence D]